Organism: Zea mays Oh7B
Source: MaizeGDB_E2P2_Oh7B E2P2 pathway table (computationally predicted pathway/genome database)

Reaction steps:
1. a tRNAglu + L-glutamate + ATP => an L-glutamyl-[tRNAGlu] + diphosphate + AMP (EC 6.1.1.17)
   enzyme: glutamate--tRNA ligase, encoded by Zm00038ab003770, Zm00038ab207510, Zm00038ab211820, Zm00038ab234710, Zm00038ab345410, Zm00038ab419550
2. an L-glutamyl-[tRNAGlu] + NADPH + H+ => (S)-4-amino-5-oxopentanoate + NADP+ + a tRNAglu (EC 1.2.1.70)
   enzyme: glutamyl-tRNA reductase, encoded by Zm00038ab045750, Zm00038ab224880, Zm00038ab442430
3. (S)-4-amino-5-oxopentanoate => 5-aminolevulinate (EC 5.4.3.8)
   enzyme: glutamate-1-semialdehyde 2,1-aminomutase, encoded by Zm00038ab298090
4. 2 5-aminolevulinate => H+ + 2 H2O + porphobilinogen (EC 4.2.1.24)
   enzyme: porphobilinogen synthase, encoded by Zm00038ab231580
5. 4 porphobilinogen + H2O => preuroporphyrinogen + 4 ammonium (EC 2.5.1.61)
   enzyme: hydroxymethylbilane synthase, encoded by Zm00038ab210820, Zm00038ab237520
6. preuroporphyrinogen => uroporphyrinogen-III + H2O (EC 4.2.1.75)
   enzyme: uroporphyrinogen-III synthase, encoded by Zm00038ab006800
7. uroporphyrinogen-III + 4 H+ => coproporphyrinogen III + 4 CO2 (EC 4.1.1.37)
   enzyme: uroporphyrinogen decarboxylase, encoded by Zm00038ab016770, Zm00038ab108880, Zm00038ab119660, Zm00038ab162830, Zm00038ab232450, Zm00038ab366930
8. coproporphyrinogen III + dioxygen + 2 H+ => protoporphyrinogen IX + 2 CO2 + 2 H2O (EC 1.3.3.3)
   enzyme: coproporphyrinogen oxidase, encoded by Zm00038ab072550
9. protoporphyrinogen IX + 3 dioxygen => protoporphyrin IX + 3 hydrogen peroxide (EC 1.3.3.4)
   enzyme: protoporphyrinogen oxidase, encoded by Zm00038ab080700, Zm00038ab132200, Zm00038ab340040
10. protoporphyrin IX + Fe2+ => protoheme + 2 H+ (EC 4.98.1.1; location: periplasm (sensu Gram-negative Bacteria), cytosol)
   enzyme: protoporphyrin ferrochelatase, encoded by Zm00038ab099980, Zm00038ab233940, Zm00038ab248910
11. protoheme + (2E,6E)-farnesyl diphosphate + H2O => ferroheme o + diphosphate (EC 2.5.1.141)
   enzyme: heme o synthase, encoded by Zm00038ab005840, Zm00038ab419050
12. S-adenosyl-L-methionine + uroporphyrinogen-III => H+ + S-adenosyl-L-homocysteine + precorrin-1 (EC 2.1.1.107)
   no enzyme is linked to this step in the database
13. S-adenosyl-L-methionine + precorrin-1 => S-adenosyl-L-homocysteine + precorrin-2 (EC 2.1.1.107)
   no enzyme is linked to this step in the database
14. precorrin-2 + NAD+ => 2 H+ + sirohydrochlorin + NADH (EC 1.3.1.76)
   no enzyme is linked to this step in the database
15. sirohydrochlorin + Fe2+ => 2 H+ + siroheme (EC 4.99.1.4)
   enzyme: sirohydrochlorin ferrochelatase, encoded by Zm00038ab074090

Genes (30): Zm00038ab003770, Zm00038ab207510, Zm00038ab211820, Zm00038ab234710, Zm00038ab345410, Zm00038ab419550, Zm00038ab045750, Zm00038ab224880, Zm00038ab442430, Zm00038ab298090, Zm00038ab231580, Zm00038ab210820, Zm00038ab237520, Zm00038ab006800, Zm00038ab016770, Zm00038ab108880, Zm00038ab119660, Zm00038ab162830, Zm00038ab232450, Zm00038ab366930, Zm00038ab072550, Zm00038ab080700, Zm00038ab132200, Zm00038ab340040, Zm00038ab099980, Zm00038ab233940, Zm00038ab248910, Zm00038ab005840, Zm00038ab419050, Zm00038ab074090

The pathway described above is: superpathway of proto- and siroheme biosynthesis

Identifier: PWYQT-62
Pathway class: Heme Biosynthesis
Sub-pathways: siroheme biosynthesis; tetrapyrrole biosynthesis I (from glutamate)
Evidence in the reference record: experimental
References: PMID 9006913, 17416636, 8982084, 8953249, 15545265

Summary (from the reference record of this pathway):
General background: Heme (protoheme, heme b) is an iron-containing prosthetic group found in many essential proteins including cytochromes and heme-containing globins. It is a porphyrin member of the cyclic tetrapyrroles and biosynthesized as protoheme. Siroheme is an iron-containing isobacteriochlorin, and constitutes a modified tetrapyrrole similar in structure to both heme and chlorophyll. 

About the pathway: Siroheme biosynthesis starts by the same route as other tetrapyrroles, i.e. L-glutamate and branches out on the intermediate uroporphyrinogen-III. Methylation of uroporphyrinogen-III directs it toward siroheme biosynthesis, a heme-like prosthetic group that is found in only two but indispensable plant enzymes, sulfite and nitrite reductases [PMID 9006913]. On the other side decarboxylation of uroporphyrinogen-III results in heme b biosynthesis I (aerobic) [PMID 17416636].

A second branch point at protoporphyrin IX leads to heme biosynthesis. Two enzymes at that branchpoint, i.e. ferrochelatase [PMID 17416636] and Mg-chelatase decide whether protoporphyrin IX is channeled towards Mg-containing chlorophyllides or Fe-containing hemes.

Two more enzymes involved in the heme biosynthesis have been characterized in Arabidopsis thaliana so far. Coproporphyrinogen III oxidase, which forms protoporphyrinogen IX by oxidative decarboxylation and protoporphyrinogen oxidase generating protoporphyrin IX the aforementioned branchpoint compound of the pathway [PMID 8982084].

For siroheme synthesis, methylation occurs at positions 2 and 7, forming dihydrosirohydrochlorin (also known as precorrin-2) [PMID 8953249] [PMID 9006913].

The second step of the three step pathway to siroheme, the oxidation of precorrin-2 to sirohydrochlorin is catalyzed by precorrin-2 dehydrogenase, an enzyme that has not yet been characterized in plants. The final step, the chalation of ferrous iron to sirohydrochlorin forming siroheme is catalyzed by sirohydrochlorin ferrochelatase possessing an integral Fe-S center which has been discussed as indication to the close association with the metabolism of sulfur and iron [PMID 15545265].
